Other glycan degradation - Paenibacillus graminis
KEGG pathway pgm00511
Organism: Paenibacillus graminis (Prokaryotes > Bacteria > Bacilli > Paenibacillus)
Genes are placed on KEGG's reference pathway by orthology. The organism may not use every step.
Class: Metabolism > Glycan biosynthesis and metabolism

Genes:
  PGRAT_12305: hypothetical protein [K01190; EC 3.2.1.23]
  PGRAT_15695: beta-galactosidase [K01190; EC 3.2.1.23]
  PGRAT_23630: glycosyl hydrolase family 2 [K01190; EC 3.2.1.23]
  PGRAT_28455: glycosyl transferase family 2 [K01190; EC 3.2.1.23]
  PGRAT_04730: alpha-mannosidase [K01191; EC 3.2.1.24]
  PGRAT_04745: alpha-mannosidase [K01191; EC 3.2.1.24]
  PGRAT_22340: alpha-mannosidase [K01191; EC 3.2.1.24]
  PGRAT_04925: beta-galactosidase [K01192; EC 3.2.1.25]
  PGRAT_23150: alpha-L-fucosidase [K15923; EC 3.2.1.51]
  PGRAT_28375: alpha-amylase [K15923; EC 3.2.1.51]
  PGRAT_02615: glucosylceramidase [K01201; EC 3.2.1.45]
  PGRAT_08805: glycosyl hydrolase [K01201; EC 3.2.1.45]
